A KEGG organism pathway
Organism: Nocardioides jishulii (Prokaryotes > Bacteria > Actinomycetota > Nocardioides)
Genes are placed on KEGG's reference pathway by orthology. The organism may not use every step.
Only part of this genome's gene assignments is listed here.

[Reaction sequence 1]
Step 1: L-Glutamate => gamma-L-Glutamyl-L-cysteine. ATP + L-Glutamate + L-Cysteine <=> ADP + Orthophosphate + gamma-L-Glutamyl-L-cysteine (R00894, EC 6.3.2.2). Catalysed by glutamate---cysteine ligase / carboxylate-amine ligase: FCL41_02885.
Step 2: gamma-L-Glutamyl-L-cysteine => Glutathione. ATP + gamma-L-Glutamyl-L-cysteine + Glycine <=> ADP + Orthophosphate + Glutathione (R00497, EC 6.3.2.3). Catalysed by glutathione synthase: FCL41_16185.

[Further reactions]
  5-Oxoproline => L-Glutamate. ATP + 5-Oxoproline + 2 H2O <=> ADP + Orthophosphate + L-Glutamate (R00251, EC 3.5.2.9). Catalysed by 5-oxoprolinase (ATP-hydrolysing) subunit A: FCL41_06600.
  Glutathione => Glutathione disulfide. Hydrogen peroxide + 2 Glutathione <=> Glutathione disulfide + 2 H2O (R00274, EC 1.11.1.9). Catalysed by glutathione peroxidase: FCL41_00225, FCL41_00335.
  Cys-Gly => Glycine + L-Cysteine. Cys-Gly + H2O <=> L-Cysteine + Glycine (R00899, EC 3.4.11.1, 3.4.11.2). Catalysed by leucyl aminopeptidase: FCL41_03885, FCL41_09835; aminopeptidase N: pepN (FCL41_04690), pepN (FCL41_08670).
  R-S-Cysteinylglycine => S-Substituted L-cysteine + Glycine. R-S-Cysteinylglycine + H2O <=> S-Substituted L-cysteine + Glycine (R04951, EC 3.4.11.1, 3.4.11.2). Catalysed by leucyl aminopeptidase: FCL41_03885, FCL41_09835; aminopeptidase N: pepN.
  NADP+ => NADPH. Isocitrate + NADP+ <=> 2-Oxoglutarate + CO2 + NADPH + H+ (R00267, EC 1.1.1.42). Catalysed by isocitrate dehydrogenase: FCL41_12905.
  NADP+ => NADPH. 6-Phospho-D-gluconate + NADP+ <=> D-Ribulose 5-phosphate + CO2 + NADPH + H+ (R01528, EC 1.1.1.44). Catalysed by 6-phosphogluconate dehydrogenase: gnd (FCL41_00015).
  NADP+ => NADPH. beta-D-Glucose 6-phosphate + NADP+ <=> D-Glucono-1,5-lactone 6-phosphate + NADPH + H+ (R02736, EC 1.1.1.363, 1.1.1.49). Catalysed by glucose-6-phosphate 1-dehydrogenase: FCL41_08075.

The pathway described above: Glutathione metabolism - Nocardioides jishulii
KEGG pathway noi00480
Class: Metabolism > Metabolism of other amino acids
